One subsystem of Roseitalea-porphyridii (paromita98/RECONSTRUCTION-OF-GENOME-SCALE-METABOLIC-MODEL), a genome-scale metabolic model of Roseitalea porphyridii: 12 reactions and 5 genes.

1. Uroporphyrinogen-III carboxy-lyase, EC 4.1.1.37
   4 H+ + UroporphyrinogenIII -> 4 CO2 + CoproporphyrinogenIII  (cytosol)
   Genes: NZ_CP036532_1_172634_171624

2. Coproporphyrinogen:oxygen oxidoreductase(decarboxylating), EC 1.3.3.3
   2 H+ + O2 + CoproporphyrinogenIII -> 2 H2O + 2 CO2 + ProtoporphyrinogenIX  (cytosol)
   Genes: NZ_CP036532_1_2841490_2842404

3. Protoporphyrinogen-IX:oxygen oxidoreductase, EC 1.3.3.4
   3 O2 + 2 ProtoporphyrinogenIX -> 6 H2O + 2 Protoporphyrin  (cytosol)

4. Magnesium-protoporphyrin IX chelatase, EC 6.6.1.1
   H2O + ATP + Protoporphyrin + Mg <-> Phosphate + 3 H+ + ADP + Mg-protoporphyrin IX  (cytosol)
   Genes: NZ_CP036532_1_2407897_2408898 and NZ_CP036532_1_2441018_2437347

5. S-adenosyl-L-methionine:magnesium-protoporphyrin-IX O-methyltransferase, EC 2.1.1.11
   S-Adenosyl-L-methionine + Mg-protoporphyrin IX <-> S-Adenosyl-homocysteine + Mg-Protoporphyrin IX 13-monomethyl ester  (cytosol)

6. magnesium-protoporphyrin-IX 13-monomethyl ester,NADPH:oxygen oxidoreductase (hydroxylating), EC 1.14.13.81
   H+ + O2 + NADPH + Mg-Protoporphyrin IX 13-monomethyl ester -> H2O + NADP + 13(1)-Hydroxy-Mg-protoporphyrin IX 13-monomethyl ester  (cytosol)
   Genes: NZ_CP036532_1_2431869_2430826

7. magnesium-protoporphyrin-IX 13-monomethyl ester,NADPH:oxygen oxidoreductase (hydroxylating), EC 1.14.13.81
   H+ + O2 + NADPH + 13(1)-Hydroxy-Mg-protoporphyrin IX 13-monomethyl ester -> 2 H2O + NADP + 13(1)-Oxo-Mg-protoporphyrin IX 13-monomethyl ester  (cytosol)
   Genes: NZ_CP036532_1_2431869_2430826

8. magnesium-protoporphyrin-IX 13-monomethyl ester,NADPH:oxygen oxidoreductase (hydroxylating), EC 1.14.13.81
   O2 + NADPH + 13(1)-Oxo-Mg-protoporphyrin IX 13-monomethyl ester -> 2 H2O + NADP + Divinylprotochlorophyllide  (cytosol)
   Genes: NZ_CP036532_1_2431869_2430826

9. protoporphyrinogen oxidase (aerobic), EC 1.3.3.4
   1.5 O2 + ProtoporphyrinogenIX -> 3 H2O + Protoporphyrin  (cytosol)

10. protoporphyrinogen oxidase (anaerobic), EC 1.3.3.4
   3 Fumarate + ProtoporphyrinogenIX -> 3 Succinate + Protoporphyrin  (cytosol)

11. coproporphyrinogen oxidase, EC 1.3.3.3
   2 H+ + 2 O2 + CoproporphyrinogenIII -> 2 CO2 + 2 H2O2 + ProtoporphyrinogenIX  (cytosol)
   Genes: NZ_CP036532_1_2841490_2842404

12. Uroporphyrinogen I carboxy-lyase, EC 4.1.1.37
   4 H+ + UroporphyrinogenI -> 4 CO2 + CoproporphyrinogenI  (cytosol)
   Genes: NZ_CP036532_1_172634_171624

Subsystem: 3,8-divinyl-chlorophyllide a biosynthesis I (aerobic, light-dependent)